Organism: Brucella gallinifaecis. Proteins placed by automatic annotation (unreviewed entries).

Member: mannonate dehydratase (EC 4.2.1.8). Genes: uxuA (FHY56_16040, A0A502BJV2)
  D-mannonate = 2-dehydro-3-deoxy-D-gluconate + H2O [RHEA:20097]

Pathway: pentose and glucuronate interconversion (carbohydrate metabolism) in Brucella gallinifaecis.
